Arginine and proline metabolism in Rappaport israeli B08008
Subsystem of EMBL GEMs Rappaport israeli B08008, a genome-scale metabolic model of Rappaport israeli B08008. It holds 16 reactions and 12 genes.
The model file names no subsystems; reactions are grouped by the subsystem or pathway that their identifiers have in BiGG, VMH, KEGG or MetaCyc, so a group may be only a fragment of its pathway.

- N-Acetyl-L-glutamate 5-semialdehyde + NADP+ + Phosphate <-> N-Acetyl-L-glutamyl 5-phosphate + H+ + NADPH in the cytosol. N-acetyl-g-glutamyl-phosphate reductase (EC 1.2.1.38), encoded by WP_072281998.1.
- L-Arginine + H+ -> Agmatine + CO2 in the periplasm. Arginine decarboxylase (EC 4.1.1.19), encoded by WP_072281989.1.
- 2 ATP + L-Glutamine + H2O + Bicarbonate -> 2 ADP + Carbamoyl phosphate + L-Glutamate + 2 H+ + Phosphate in the cytosol. Carbamoyl-phosphate synthase (glutamine-hydrolysing) (EC 6.3.5.5), encoded by WP_072281181.1 or WP_072281398.1.
- Carbamoyl phosphate + Ornithine <-> L-Citrulline + H+ + Phosphate in the cytosol. Ornithine carbamoyltransferase (EC 2.1.3.3), encoded by WP_072281095.1.
- L-Aspartate + ATP + L-Citrulline -> AMP + N(omega)-(L-Arginino)succinate + H+ + Diphosphate in the cytosol. Argininosuccinate synthase (EC 6.3.4.5), no gene assigned.
- N(omega)-(L-Arginino)succinate <-> L-Arginine + Fumarate in the cytosol. Argininosuccinate lyase (EC 4.3.2.1), encoded by WP_072282075.1.
- L-Arginine + H+ -> Agmatine + CO2 in the cytosol. Arginine decarboxylase (EC 4.1.1.19), encoded by WP_072281989.1.
- Acetyl-CoA + L-Glutamate -> N-Acetyl-L-glutamate + CoA + H+ in the cytosol. N-acetylglutamate synthase (EC 2.3.1.1), encoded by WP_072281165.1.
- N-Acetyl-L-glutamate + ATP -> N-Acetyl-L-glutamyl 5-phosphate + ADP in the cytosol. Acetylglutamate kinase (EC 2.7.2.8), encoded by WP_072280948.1.
- ATP + L-Glutamate -> ADP + L-Glutamate 5-phosphate in the cytosol. Glutamate 5-kinase (EC 2.7.2.11), encoded by WP_072280846.1.
- L-Glutamate 5-phosphate + H+ + NADPH -> L-Glutamate 5-semialdehyde + NADP+ + Phosphate in the cytosol. Glutamate-5-semialdehyde dehydrogenase (EC 1.2.1.41), encoded by WP_072280788.1.
- L-Glutamate 5-semialdehyde -> 1-Pyrroline-5-carboxylate + H+ + H2O in the cytosol. L-glutamate 5-semialdehyde dehydratase (spontaneous), spontaneous (no gene).
- 1-Pyrroline-5-carboxylate + 2 H+ + NADPH -> NADP+ + L-Proline in the cytosol. Pyrroline-5-carboxylate reductase (EC 1.5.1.2), encoded by WP_072282063.1.
- N-Acetyl-L-glutamate 5-semialdehyde + H2O -> Acetate + L-Glutamate 5-semialdehyde in the cytosol. N-acetylornithine deacetylase, no gene assigned.
- H2O + NAD+ + Succinic semialdehyde -> 2 H+ + NADH + Succinate in the cytosol. Succinate-semialdehyde dehydrogenase (NAD) (EC 1.2.1.24), encoded by WP_072281414.1.
- H2O + NADP+ + Succinic semialdehyde -> 2 H+ + NADPH + Succinate in the cytosol. Succinate-semialdehyde dehydrogenase (NADP) (EC 1.2.1.79), encoded by WP_072281414.1.